Quorum sensing - Streptobacillus moniliformis
KEGG pathway smf02024
Organism: Streptobacillus moniliformis (Prokaryotes > Bacteria > Fusobacteriota > Streptobacillus)
The steps and any description are KEGG's general ones. This genome's genes are matched to them by orthology.
Only part of this genome's gene assignments is listed here.
Class: Cellular Processes > Cellular community - prokaryotes

Genes
  Smon_0139: tagatose 1,6-diphosphate aldolase [K01635; EC 4.1.2.40]
  Smon_1448: AMP-dependent synthetase and ligase [K01897; EC 6.2.1.3]
  Smon_0463: branched-chain amino acid transport system ATP-binding protein [K01995]
  Smon_0464: branched-chain amino acid transport system ATP-binding protein [K01996]
  Smon_0461: branched-chain amino acid transport system permease protein [K01997]
  Smon_0462: branched-chain amino acid transport system permease protein [K01998]
  Smon_0460: branched-chain amino acid transport system substrate-binding protein [K01999]
  Smon_0623: preprotein translocase subunit SecA [K03070; EC 7.4.2.8]
  Smon_0519: preprotein translocase subunit SecE [K03073]
  Smon_0793: preprotein translocase subunit SecG [K03075]
  Smon_1265: preprotein translocase subunit SecY [K03076]
  Smon_1450: signal recognition particle subunit SRP54 [K03106; EC 3.6.5.4]
  Smon_0075: fused signal recognition particle receptor [K03110]
  Smon_0715: preprotein translocase subunit YajC [K03210]
  Smon_0095: YidC/Oxa1 family membrane protein insertase [K03217]
  Smon_0814: bacterial/archaeal transporter family-2 protein [K09936]
  Smon_0066: oligopeptide transport system ATP-binding protein [K10823]
  Smon_0926: binding-protein-dependent transport systems inner membrane component [K15582]
  Smon_0065: oligopeptide transport system ATP-binding protein [K15583]
  Smon_0459: membrane fusion protein, peptide pheromone/bacteriocin exporter [K20345]
